# Fatty acid degradation - Rathayibacter toxicus WAC3373
KEGG pathway rtc00071
Organism: Rathayibacter toxicus WAC3373 (Prokaryotes > Bacteria > Actinomycetota > Rathayibacter)
Derived from the reference map by orthology, which does not show that the pathway is active here.
Class: Metabolism > Lipid metabolism

[beta-Oxidation (module M00087, partly present)]
Step 1: Palmitoyl-CoA => trans-Hexadec-2-enoyl-CoA. Palmitoyl-CoA + FAD <=> trans-Hexadec-2-enoyl-CoA + FADH2 (R01279, EC 1.3.3.6). Catalysed by acyl-CoA oxidase: APU90_06575.
Step 2: trans-Hexadec-2-enoyl-CoA <=> (S)-3-Hydroxyhexadecanoyl-CoA. Reaction R04738. No gene is listed for this step.
Step 3: (S)-3-Hydroxyhexadecanoyl-CoA <=> 3-Oxopalmitoyl-CoA. Reaction R04737. No gene is listed for this step.
Step 4: 3-Oxopalmitoyl-CoA <=> Tetradecanoyl-CoA + Acetyl-CoA. Tetradecanoyl-CoA + Acetyl-CoA <=> CoA + 3-Oxopalmitoyl-CoA (R03991, EC 2.3.1.16). Catalysed by acetyl-CoA acyltransferase: APU90_00165.
Step 5: Tetradecanoyl-CoA => trans-Tetradec-2-enoyl-CoA. Tetradecanoyl-CoA + FAD <=> trans-Tetradec-2-enoyl-CoA + FADH2 (R03990, EC 1.3.3.6). Catalysed by acyl-CoA oxidase: APU90_06575.
Step 6: trans-Tetradec-2-enoyl-CoA <=> (S)-3-Hydroxytetradecanoyl-CoA. Reaction R04740. No gene is listed for this step.
Step 7: (S)-3-Hydroxytetradecanoyl-CoA <=> 3-Oxotetradecanoyl-CoA. Reaction R04739. No gene is listed for this step.
Step 8: 3-Oxotetradecanoyl-CoA <=> Lauroyl-CoA + Acetyl-CoA. Lauroyl-CoA + Acetyl-CoA <=> CoA + 3-Oxotetradecanoyl-CoA (R03858, EC 2.3.1.16). Catalysed by acetyl-CoA acyltransferase: APU90_00165.
Step 9: Lauroyl-CoA => 2-trans-Dodecenoyl-CoA. Lauroyl-CoA + FAD <=> 2-trans-Dodecenoyl-CoA + FADH2 (R03857, EC 1.3.3.6). Catalysed by acyl-CoA oxidase: APU90_06575.
Step 10: 2-trans-Dodecenoyl-CoA <=> (S)-3-Hydroxydodecanoyl-CoA. Reaction R04170. No gene is listed for this step.
Step 11: (S)-3-Hydroxydodecanoyl-CoA <=> 3-Oxododecanoyl-CoA. Reaction R04741. No gene is listed for this step.
Step 12: 3-Oxododecanoyl-CoA <=> Decanoyl-CoA + Acetyl-CoA. Decanoyl-CoA + Acetyl-CoA <=> CoA + 3-Oxododecanoyl-CoA (R04742, EC 2.3.1.16). Catalysed by acetyl-CoA acyltransferase: APU90_00165.
Step 13: Decanoyl-CoA => trans-Dec-2-enoyl-CoA. Decanoyl-CoA + FAD <=> trans-Dec-2-enoyl-CoA + FADH2 (R04754, EC 1.3.3.6). Catalysed by acyl-CoA oxidase: APU90_06575.
Step 14: trans-Dec-2-enoyl-CoA <=> (S)-Hydroxydecanoyl-CoA. Reaction R04744. No gene is listed for this step.
Step 15: (S)-Hydroxydecanoyl-CoA <=> 3-Oxodecanoyl-CoA. Reaction R04743. No gene is listed for this step.
Step 16: 3-Oxodecanoyl-CoA <=> Octanoyl-CoA + Acetyl-CoA. Octanoyl-CoA + Acetyl-CoA <=> CoA + 3-Oxodecanoyl-CoA (R03778, EC 2.3.1.16). Catalysed by acetyl-CoA acyltransferase: APU90_00165.
Step 17: Octanoyl-CoA => trans-Oct-2-enoyl-CoA. Octanoyl-CoA + FAD <=> trans-Oct-2-enoyl-CoA + FADH2 (R03777, EC 1.3.3.6). Catalysed by acyl-CoA oxidase: APU90_06575.
Step 18: trans-Oct-2-enoyl-CoA <=> (S)-3-Hydroxyoctanoyl-CoA. Reaction R04746. No gene is listed for this step.
Step 19: (S)-3-Hydroxyoctanoyl-CoA <=> 3-Oxooctanoyl-CoA. Reaction R04745. No gene is listed for this step.
Step 20: 3-Oxooctanoyl-CoA <=> Hexanoyl-CoA + Acetyl-CoA. Hexanoyl-CoA + Acetyl-CoA <=> CoA + 3-Oxooctanoyl-CoA (R04747, EC 2.3.1.16). Catalysed by acetyl-CoA acyltransferase: APU90_00165.
Step 21: Hexanoyl-CoA => trans-Hex-2-enoyl-CoA. Hexanoyl-CoA + FAD <=> trans-Hex-2-enoyl-CoA + FADH2 (R04751, EC 1.3.3.6). Catalysed by acyl-CoA oxidase: APU90_06575.
Step 22: trans-Hex-2-enoyl-CoA <=> (S)-Hydroxyhexanoyl-CoA. Reaction R04749. No gene is listed for this step.
Step 23: (S)-Hydroxyhexanoyl-CoA <=> 3-Oxohexanoyl-CoA. Reaction R04748. No gene is listed for this step.
Step 24: 3-Oxohexanoyl-CoA <=> Butanoyl-CoA + Acetyl-CoA. Acetyl-CoA + Butanoyl-CoA <=> CoA + 3-Oxohexanoyl-CoA (R01177, EC 2.3.1.16). Catalysed by acetyl-CoA acyltransferase: APU90_00165.
Step 25: Butanoyl-CoA => Crotonoyl-CoA. Butanoyl-CoA + FAD <=> FADH2 + Crotonoyl-CoA (R01175, EC 1.3.3.6). Catalysed by acyl-CoA oxidase: APU90_06575.
Step 26: Crotonoyl-CoA <=> (S)-3-Hydroxybutanoyl-CoA. Reaction R03026. No gene is listed for this step.
Step 27: (S)-3-Hydroxybutanoyl-CoA <=> Acetoacetyl-CoA. Reaction R01975. No gene is listed for this step.
Step 28: Acetoacetyl-CoA <=> Acetyl-CoA. 2 Acetyl-CoA <=> CoA + Acetoacetyl-CoA (R00238, EC 2.3.1.16). Catalysed by acetyl-CoA acyltransferase: APU90_00165.

[Further reactions]
Hexadecanoic acid <=> Palmitoyl-CoA. ATP + Hexadecanoic acid + CoA <=> AMP + Palmitoyl-CoA + Diphosphate (R01280, EC 6.2.1.3). Catalysed by long-chain-fatty-acid---CoA ligase: APU90_00675, APU90_01555.
Glutaryl-CoA => Crotonoyl-CoA. Glutaryl-CoA + FAD <=> FADH2 + Crotonoyl-CoA + CO2 (R02487, EC 1.3.8.6). Catalysed by glutaryl-CoA dehydrogenase: APU90_08305.

[Modules complete in this genome]
beta-Oxidation, acyl-CoA synthesis (M00086)
